# Base excision repair - Streptomyces griseofuscus
KEGG pathway sgf03410
Organism: Streptomyces griseofuscus (Prokaryotes > Bacteria > Actinomycetota > Streptomyces)
Derived from the reference map by orthology, which does not show that the pathway is active here.
Class: Genetic Information Processing > Replication and repair

Genes:
  nth (HEP81_03625): Endonuclease III [K10773; EC 3.2.2.-, 4.2.99.18]
  HEP81_06454: uracil-DNA glycosylase [K03648; EC 3.2.2.27]
  HEP81_06779: uracil-DNA glycosylase [K03648; EC 3.2.2.27]
  HEP81_03502: A/G-specific adenine glycosylase [K03575; EC 3.2.2.31]
  HEP81_05980: DNA-3-methyladenine glycosylase [K03652; EC 3.2.2.21]
  HEP81_00895: Fpg/Nei family DNA glycosylase [K10563; EC 3.2.2.23, 4.2.99.18]
  HEP81_02455: bifunctional DNA-formamidopyrimidine glycosylase/DNA-(apurinic or apyrimidinic site) lyase [K10563; EC 3.2.2.23, 4.2.99.18]
  HEP81_03741: bifunctional DNA-formamidopyrimidine glycosylase/DNA-(apurinic or apyrimidinic site) lyase [K10563; EC 3.2.2.23, 4.2.99.18]
  HEP81_02302: Fpg/Nei family DNA glycosylase [K05522; EC 3.2.2.-, 4.2.99.18]
  HEP81_05154: Fpg/Nei family DNA glycosylase [K05522; EC 3.2.2.-, 4.2.99.18]
  HEP81_01402: DNA-3-methyladenine glycosylase 2 family protein [K13529; EC 3.2.2.21]
  HEP81_01857: DNA-3-methyladenine glycosylase 2 family protein [K13529; EC 3.2.2.21]
  HEP81_03568: DNA-3-methyladenine glycosylase 2 family protein [K13529; EC 3.2.2.21]
  HEP81_02884: DNA-3-methyladenine glycosylase I [K01246; EC 3.2.2.20]
  HEP81_06518: G/U mismatch-specific DNA glycosylase [K03649; EC 3.2.2.28]
  HEP81_03389: DNA polymerase-like protein [K21929; EC 3.2.2.27]
  HEP81_05797: uracil-DNA glycosylase [K21929; EC 3.2.2.27]
  xth_1 (HEP81_01461): exodeoxyribonuclease III [K01142; EC 3.1.11.2]
  HEP81_04471: exodeoxyribonuclease [K01142; EC 3.1.11.2]
  xth_2 (HEP81_04715): exodeoxyribonuclease III [K01142; EC 3.1.11.2]
  HEP81_05654: deoxyribonuclease IV [K01151; EC 3.1.21.2]
  polA (HEP81_05782): DNA polymerase I [K02335; EC 2.7.7.7]
  ligA (HEP81_02548): NAD-dependent DNA ligase LigA [K01972; EC 6.5.1.2]
